# Bacterial secretion system - Escherichia sp. E4742
KEGG pathway esz03070
Organism: Escherichia sp. E4742 (Prokaryotes > Bacteria > Enterobacteria > Escherichia)
Genes are placed on KEGG's reference pathway by orthology. The organism may not use every step.
Class: Environmental Information Processing > Membrane transport

[Genes]
  tolC (FEM44_06245): outer membrane channel protein TolC [K12340]
  gspD (FEM44_05865): type II secretion system protein GspD [K02453]
  gspC (FEM44_05870): type II secretion system protein GspC [K02452]
  gspF (FEM44_05855): type II secretion system protein GspF [K02455]
  gspG (FEM44_05850): type II secretion system protein GspG [K02456]
  gspH (FEM44_05845): type II secretion system protein GspH [K02457]
  gspI (FEM44_05840): type II secretion system protein GspI [K02458]
  gspJ (FEM44_05835): type II secretion system protein GspJ [K02459]
  FEM44_05830: general secretion pathway protein GspK [K02460]
  gspL (FEM44_05825): type II secretion system protein GspL [K02461]
  FEM44_05820: type II secretion system protein [K02462]
  gspE (FEM44_05860): type II secretion system protein GspE [K02454; EC 7.4.2.8]
  secD (FEM44_16580): protein translocase subunit SecD [K03072]
  secF (FEM44_16585): protein translocase subunit SecF [K03074]
  secE (FEM44_11640): preprotein translocase subunit SecE [K03073]
  secG (FEM44_06900): preprotein translocase subunit SecG [K03075]
  secY (FEM44_07540): preprotein translocase subunit SecY [K03076]
  yajC (FEM44_16575): preprotein translocase subunit YajC [K03210]
  yidC (FEM44_10130): membrane protein insertase YidC [K03217]
  secA (FEM44_14975): preprotein translocase subunit SecA [K03070; EC 7.4.2.8]
  secM (FEM44_14970): secA regulator SecM [K13301]
  ftsY (FEM44_08285): signal recognition particle-docking protein FtsY [K03110]
  secB (FEM44_11005): protein-export chaperone SecB [K03071]
  FEM44_03055: signal recognition particle protein [K03106; EC 3.6.5.4]
  tatA (FEM44_09425): Sec-independent protein translocase subunit TatA [K03116]
  tatB (FEM44_09420): Sec-independent protein translocase subunit TatB [K03117]
  tatC (FEM44_09415): Sec-independent protein translocase subunit TatC [K03118]
  tatE (FEM44_17560): twin-arginine translocase subunit TatE [K03425]
  vgrG (FEM44_05410): type VI secretion system tip protein VgrG [K11904]
  vgrG (FEM44_05480): type VI secretion system tip protein VgrG [K11904]
  FEM44_15670: type VI secretion system tip protein VgrG [K11904]
  FEM44_22375: type VI secretion system tip protein VgrG [K11904]
  FEM44_05495: Hcp family type VI secretion system effector [K11903]
  FEM44_05730: Hcp family type VI secretion system effector [K11903]
  FEM44_15665: Hcp family type VI secretion system effector [K11903]
  tssJ (FEM44_05415): type VI secretion system lipoprotein TssJ [K11906]
  tssJ (FEM44_15625): type VI secretion system lipoprotein TssJ [K11906]
  FEM44_05445: type VI secretion protein VasK [K11891]
  tssM (FEM44_15595): type VI secretion system membrane subunit TssM [K11891]
  FEM44_05505: DotU family type IV/VI secretion system protein [K11892]
  FEM44_15615: DotU family type IV/VI secretion system protein [K11892]
  tssH (FEM44_05490): type VI secretion system ATPase TssH [K11907]
  tssH (FEM44_05725): type VI secretion system ATPase TssH [K11907]
  tssH (FEM44_15610): type VI secretion system ATPase TssH [K11907]
